A KEGG organism pathway
Organism: Alkaliphilus metalliredigens (Prokaryotes > Bacteria > Clostridia > Alkaliphilus)
Genes are placed on KEGG's reference pathway by orthology. The organism may not use every step.

[Reactions]
* 5-Aminopentanoate <=> 5-Oxopentanoate. 5-Aminopentanoate + 2-Oxoglutarate <=> 5-Oxopentanoate + L-Glutamate (R02274, EC 2.6.1.48). Catalysed by 4-aminobutyrate aminotransferase / (S)-3-amino-2-methylpropionate transaminase / 5-aminovalerate transaminase: Amet_0697.
* 5-Oxopentanoate <=> Glutarate. 5-Oxopentanoate + NAD+ + H2O <=> Glutarate + NADH + H+ (R02401, EC 1.2.1.20). Catalysed by succinate-semialdehyde dehydrogenase / glutarate-semialdehyde dehydrogenase: Amet_4338.
* Acetoacetyl-CoA => Acetyl-CoA. 2 Acetyl-CoA <=> CoA + Acetoacetyl-CoA (R00238, EC 2.3.1.9). Catalysed by acetyl-CoA C-acetyltransferase: Amet_4630.
* Enzyme N6-(dihydrolipoyl)lysine => Enzyme N6-(lipoyl)lysine. Enzyme N6-(dihydrolipoyl)lysine + NAD+ <=> Enzyme N6-(lipoyl)lysine + NADH + H+ (R07618, EC 1.8.1.4). Catalysed by dihydrolipoyl dehydrogenase: Amet_1254, Amet_2023.
* Cadaverine => 5-Aminopentanal. Cadaverine + 2-Oxoglutarate <=> 5-Aminopentanal + L-Glutamate (R12214, EC 2.6.1.82). Catalysed by putrescine aminotransferase: Amet_4317.
* L-Lysine <=> (3S)-3,6-Diaminohexanoate (R00461, EC 5.4.3.2). Catalysed by lysine 2,3-aminomutase: Amet_4552.
* (3S)-3,6-Diaminohexanoate <=> (3S,5S)-3,5-Diaminohexanoate (R03275, EC 5.4.3.3). Catalysed by beta-lysine 5,6-aminomutase alpha subunit: Amet_4549; beta-lysine 5,6-aminomutase beta subunit: Amet_4548.
* (3S,5S)-3,5-Diaminohexanoate <=> (S)-5-Amino-3-oxohexanoic acid. (3S,5S)-3,5-Diaminohexanoate + H2O + NAD+ <=> (S)-5-Amino-3-oxohexanoic acid + Ammonia + NADH + H+ (R03349, EC 1.4.1.11). Catalysed by L-erythro-3,5-diaminohexanoate dehydrogenase: Amet_4553.
* (S)-5-Amino-3-oxohexanoic acid => Acetoacetate + L-3-Aminobutyryl-CoA. (S)-5-Amino-3-oxohexanoic acid + Acetyl-CoA <=> L-3-Aminobutyryl-CoA + Acetoacetate (R10564, EC 2.3.1.247). Catalysed by 3-keto-5-aminohexanoate cleavage enzyme: Amet_0318.
* L-3-Aminobutyryl-CoA => Crotonoyl-CoA. L-3-Aminobutyryl-CoA <=> Crotonoyl-CoA + Ammonia (R03030, EC 4.3.1.14). Catalysed by 3-aminobutyryl-CoA ammonia-lyase: Amet_0317.
* Acetoacetate + Butanoyl-CoA => Acetoacetyl-CoA. Butanoyl-CoA + Acetoacetate <=> Butanoic acid + Acetoacetyl-CoA (R01365, EC 2.8.3.9). Catalysed by acetate CoA/acetoacetate CoA-transferase alpha subunit: Amet_4247; acetate CoA/acetoacetate CoA-transferase beta subunit: Amet_4246.
* D-Lysine <=> (2R,5S)-2,5-Diaminohexanoate (R02852, EC 5.4.3.3). Catalysed by beta-lysine 5,6-aminomutase alpha subunit: Amet_4549; beta-lysine 5,6-aminomutase beta subunit: Amet_4548.
* (2R,5S)-2,5-Diaminohexanoate <=> 2-Amino-5-oxohexanoate. (2R,5S)-2,5-Diaminohexanoate + H2O + NAD+ <=> 2-Amino-5-oxohexanoate + Ammonia + NADH + H+ (R04687, EC 1.4.1.12). Catalysed by 2,4-diaminopentanoate dehydrogenase: Amet_2367.
* (2R,5S)-2,5-Diaminohexanoate <=> 2-Amino-5-oxohexanoate. (2R,5S)-2,5-Diaminohexanoate + H2O + NADP+ <=> 2-Amino-5-oxohexanoate + Ammonia + NADPH + H+ (R04688, EC 1.4.1.12). Catalysed by 2,4-diaminopentanoate dehydrogenase: Amet_2367.

Name of this pathway: Lysine degradation - Alkaliphilus metalliredigens
KEGG pathway amt00310
Class: Metabolism > Amino acid metabolism
